Cornified envelope formation - Pedobacter cryoconitis
KEGG pathway pcm04382
Organism: Pedobacter cryoconitis (Prokaryotes > Bacteria > Bacteroidota > Pedobacter)
Projected from a reference pathway through KEGG orthologs, so not all of it need apply to this organism.
Class: Organismal Systems > Development and regeneration

[Genes]
- AY601_0807: 2-amino-3-ketobutyrate CoA ligase [K00654; EC 2.3.1.50]
- AY601_1481: Glucan endo-1,6-beta-glucosidase [K01201; EC 3.2.1.45]
- AY601_0831: Aminopeptidase [K01372; EC 3.4.22.40]
- AY601_0477: Histidine ammonia-lyase [K01745; EC 4.3.1.3]
